A KEGG organism pathway
Organism: Sphingobium indicum UT26S (Prokaryotes > Bacteria > Alphaproteobacteria > Sphingobium)
The steps and any description are KEGG's general ones. This genome's genes are matched to them by orthology.

Reaction sequence 1
(1) Phosphatidylethanolamine => Phosphatidyl-N-methylethanolamine. S-Adenosyl-L-methionine + Phosphatidylethanolamine <=> S-Adenosyl-L-homocysteine + Phosphatidyl-N-methylethanolamine (R02056, EC 2.1.1.17). Catalysed by phosphatidylethanolamine/phosphatidyl-N-methylethanolamine N-methyltransferase: SJA_C1-20680.
(2) Phosphatidyl-N-methylethanolamine => Phosphatidyl-N-dimethylethanolamine. S-Adenosyl-L-methionine + Phosphatidyl-N-methylethanolamine <=> S-Adenosyl-L-homocysteine + Phosphatidyl-N-dimethylethanolamine (R03424, EC 2.1.1.71). Catalysed by phosphatidylethanolamine/phosphatidyl-N-methylethanolamine N-methyltransferase: SJA_C1-20680.
(3) Phosphatidyl-N-dimethylethanolamine => Phosphatidylcholine. S-Adenosyl-L-methionine + Phosphatidyl-N-dimethylethanolamine <=> S-Adenosyl-L-homocysteine + Phosphatidylcholine (R01320, EC 2.1.1.71). Catalysed by phosphatidylethanolamine/phosphatidyl-N-methylethanolamine N-methyltransferase: SJA_C1-20680.

Reaction sequence 2
(1) Phosphatidate => CDP-diacylglycerol. CTP + Phosphatidate <=> Diphosphate + CDP-diacylglycerol (R01799, EC 2.7.7.41). Catalysed by phosphatidate cytidylyltransferase: cdsA (SJA_C1-24110).
(2) CDP-diacylglycerol => Phosphatidylserine. CDP-diacylglycerol + L-Serine <=> CMP + Phosphatidylserine (R01800, EC 2.7.8.8). Catalysed by CDP-diacylglycerol---serine O-phosphatidyltransferase: pssA (SJA_C1-24180).
(3) Phosphatidylserine => Phosphatidylethanolamine. Phosphatidylserine <=> Phosphatidylethanolamine + CO2 (R02055, EC 4.1.1.65). Catalysed by phosphatidylserine decarboxylase: psd (SJA_C1-24190).

Further reactions
sn-Glycero-3-phosphocholine => sn-Glycerol 3-phosphate + Choline. sn-Glycero-3-phosphocholine + H2O <=> Choline + sn-Glycerol 3-phosphate (R01030, EC 3.1.4.46). Catalysed by glycerophosphoryl diester phosphodiesterase: glpQ (SJA_C1-32330).
sn-Glycerol 3-phosphate <=> Glycerone phosphate. sn-Glycerol 3-phosphate + NAD+ <=> Glycerone phosphate + NADH + H+ (R00842, EC 1.1.1.94). Catalysed by glycerol-3-phosphate dehydrogenase (NAD(P)+): gpsA (SJA_C1-03140).
1-Acyl-sn-glycerol 3-phosphate => Phosphatidate. Phosphatidate + CoA <=> 1-Acyl-sn-glycerol 3-phosphate + Acyl-CoA (R02241, EC 2.3.1.51). Catalysed by 1-acyl-sn-glycerol-3-phosphate acyltransferase: plsC (SJA_C1-01190).
sn-Glycerol 3-phosphate <=> Glycerone phosphate. sn-Glycerol 3-phosphate + NADP+ <=> Glycerone phosphate + NADPH + H+ (R00844, EC 1.1.1.94). Catalysed by glycerol-3-phosphate dehydrogenase (NAD(P)+): gpsA.
sn-Glycerol 3-phosphate <=> Glycerone phosphate. sn-Glycerol 3-phosphate + FAD <=> Glycerone phosphate + FADH2 (R00848, EC 1.1.5.3). Catalysed by glycerol-3-phosphate dehydrogenase: glpA (SJA_C1-07230), SJA_C2-02090.
sn-Glycerol 3-phosphate => 1-Acyl-sn-glycerol 3-phosphate. Acyl phosphate + sn-Glycerol 3-phosphate <=> 1-Acyl-sn-glycerol 3-phosphate + Orthophosphate (R12241, EC 2.3.1.275). Catalysed by acyl phosphate:glycerol-3-phosphate acyltransferase: ygiH (SJA_C1-17180).
sn-Glycero-3-phosphoethanolamine => Ethanolamine + sn-Glycerol 3-phosphate. sn-Glycero-3-phosphoethanolamine + H2O <=> Ethanolamine + sn-Glycerol 3-phosphate (R01470, EC 3.1.4.46). Catalysed by glycerophosphoryl diester phosphodiesterase: glpQ.
2-Acyl-sn-glycero-3-phosphoethanolamine => Phosphatidylethanolamine. Acyl-[acyl-carrier protein] + 2-Acyl-sn-glycero-3-phosphoethanolamine <=> Acyl-carrier protein + Phosphatidylethanolamine (R04864, EC 2.3.1.40). Catalysed by acyl-[acyl-carrier-protein]-phospholipid O-acyltransferase / long-chain-fatty-acid--[acyl-carrier-protein] ligase: aas (SJA_C2-00400).
CDP-diacylglycerol => Phosphatidylglycerophosphate. CDP-diacylglycerol + sn-Glycerol 3-phosphate <=> CMP + Phosphatidylglycerophosphate (R01801, EC 2.7.8.5). Catalysed by CDP-diacylglycerol---glycerol-3-phosphate 3-phosphatidyltransferase: pgsA (SJA_C1-22780).
Phosphatidylglycerol => Cardiolipin. 2 Phosphatidylglycerol <=> Cardiolipin + Glycerol (R07390, EC 2.7.8.-). Catalysed by cardiolipin synthase A/B: cls (SJA_C1-07220).

Other genes on the map
pldB (SJA_C1-24440): lysophospholipase [K01048; EC 3.1.1.5]

The pathway described above: Glycerophospholipid metabolism - Sphingobium indicum UT26S
KEGG pathway sjp00564
Class: Metabolism > Lipid metabolism

Modules complete in this genome
Phosphatidylcholine (PC) biosynthesis, PE => PC (M00091)
Phosphatidylethanolamine (PE) biosynthesis, PA => PS => PE (M00093)
